A KEGG organism pathway
Organism: Anaplasma ovis (Prokaryotes > Bacteria > Alphaproteobacteria > Anaplasma)
Derived from the reference map by orthology, which does not show that the pathway is active here.

Reactions
Succinate + Quinone => Fumarate + Hydroquinone. Quinone + Succinate <=> Hydroquinone + Fumarate (R02164, EC 1.3.5.1). Catalysed by succinate dehydrogenase flavoprotein subunit: sdhA (AOV_00445); succinate dehydrogenase iron-sulfur subunit: AOV_00450; succinate dehydrogenase cytochrome b subunit: AOV_00900; succinate dehydrogenase membrane anchor subunit: AOV_00905.
Ubiquinone + NADH + H+ => Ubiquinol + NAD+. Ubiquinone + NADH + H+ + 4 H+ <=> Ubiquinol + NAD+ + 4 H+ (R11945, EC 7.1.1.2). Catalysed by NADH-quinone oxidoreductase subunit A: AOV_01540; NADH-quinone oxidoreductase subunit B: AOV_01535; NADH-quinone oxidoreductase subunit C: AOV_01530; NADH-quinone oxidoreductase subunit D: nuoD (AOV_02225); NADH-quinone oxidoreductase subunit E: AOV_02230; NADH-quinone oxidoreductase subunit F: AOV_02650; NADH-quinone oxidoreductase subunit G: AOV_02280; NADH-quinone oxidoreductase subunit H: nuoH (AOV_02275); NADH-quinone oxidoreductase subunit I: nuoI (AOV_02545); NADH-quinone oxidoreductase subunit J: AOV_02645; NADH-quinone oxidoreductase subunit K: AOV_02640; NADH-quinone oxidoreductase subunit L: AOV_02635; NADH-quinone oxidoreductase subunit M: nuoM (AOV_02630); NADH-quinone oxidoreductase subunit N: AOV_02625.

Other genes on the map
AOV_02795: ubiquinol-cytochrome c reductase iron-sulfur subunit [K00411; EC 7.1.1.8]
AOV_02790: cytochrome b [K00412]
petC (AOV_02785): cytochrome c1 [K00413]
AOV_03710: protoheme IX farnesyltransferase [K02257; EC 2.5.1.141]
AOV_04675: cytochrome C oxidase subunit III [K02276; EC 7.1.1.9]
AOV_03705: cytochrome c oxidase subunit I [K02274; EC 7.1.1.9]
AOV_03700: cytochrome c oxidase subunit II [K02275; EC 7.1.1.9]
AOV_04015: cytochrome c oxidase assembly protein [K02258]
AOV_00335: heme A synthase [K02259; EC 1.17.99.9]
AOV_00525: cytochrome C [K08738]
AOV_05165: F0F1 ATP synthase subunit alpha [K02111; EC 7.1.2.2, 7.2.2.1]
atpD (AOV_02380): F0F1 ATP synthase subunit beta [K02112; EC 7.1.2.2, 7.2.2.1]
AOV_02220: F0F1 ATP synthase subunit gamma [K02115]
atpH (AOV_05160): ATP synthase F1 subunit delta [K02113]
AOV_02375: hypothetical protein [K02114]
atpB (AOV_04160): F0F1 ATP synthase subunit A [K02108]
AOV_04180: hypothetical protein [K02109]
AOV_04185: hypothetical protein [K02109]
AOV_04175: F0F1 ATP synthase subunit C [K02110]
AOV_03765: inorganic pyrophosphatase [K01507; EC 3.6.1.1]

This pathway is Oxidative phosphorylation - Anaplasma ovis.
KEGG pathway aoh00190
Class: Metabolism > Energy metabolism

Modules complete in this genome
NADH:quinone oxidoreductase, prokaryotes (M00144)
Succinate dehydrogenase, prokaryotes (M00149)
Cytochrome bc1 complex respiratory unit (M00151)
Cytochrome c oxidase, prokaryotes (M00155)
F-type ATPase, prokaryotes and chloroplasts (M00157)
